1917870.4 (emmamglass/ProbioticsAndWomensHealth): Chlorocyclohexane and chlorobenzene degradation
Organism: Clostridium pacaense
10 reactions and 4 genes.
The model file names no subsystems; reactions are grouped by the subsystem or pathway that their identifiers have in BiGG, VMH, KEGG or MetaCyc, so a group may be only a fragment of its pathway.
Gene identifiers with a prefix, such as dia:Dtpsy_1592, appear to be sequence matches in KEGG and can belong to other species.

- 1,3,4,6-Tetrachloro-1,4-cyclohexadiene + H2O <=> H+ + Cl- + 2,4,5-Trichloro-2,5-cyclohexadiene-1-ol in the cytosol. 1,3,4,6-Tetrachloro-1,4-cyclohexadiene chlorohydrolase (EC 3.8.1.5), encoded by dia:Dtpsy_1592.
- 2,4,5-Trichloro-2,5-cyclohexadiene-1-ol + H2O <=> 2,5-Dichloro-2,5-cyclohexadiene-1,4-diol + H+ + Cl- in the cytosol. LINB2-RXN (EC 3.8.1.5), encoded by dia:Dtpsy_1592.
- beta-BHC + H2O <=> beta-2,3,4,5,6-Pentachlorocyclohexanol + H+ + Cl- in the cytosol. beta-hexachlorocyclohexane halidohydrolase (EC 3.8.1.5), encoded by dia:Dtpsy_1592.
- H2O + beta-2,3,4,5,6-Pentachlorocyclohexanol <=> beta-2,3,5,6-Tetrachloro-1,4-cyclohexanediol + H+ + Cl- in the cytosol. beta-2,3,4,5,6-Pentachlorocyclohexanol halidohydrolase (EC 3.8.1.5), encoded by dia:Dtpsy_1592.
- 3-Chloro-cis,cis-muconate + H+ <=> Protoanemonin + CO2 + Cl- in the cytosol. rxn03691 (EC 5.5.1.1), encoded by psuu:Psuf_018500.
- H2O + Protoanemonin <=> cis-Acetylacrylate + H+ in the cytosol. Protoanemonin lactonohydrolase (EC 3.1.1.45), encoded by lgl:AO203_08880 or thac:CSC3H3_06010.
- trans-4-Carboxymethylenebut-2-en-4-olide + H2O <=> Maleylacetate + H+ in the cytosol. 4-carboxymethylenebut-2-en-4-olide lactonohydrolase (EC 3.1.1.45), encoded by lgl:AO203_08880 or thac:CSC3H3_06010.
- 4-Carboxymethylenebut-2-en-4-olide + H2O <=> H+ + Maleylacetate in the cytosol. 4-Carboxymethylenebut-2-en-4-olide lactonohydrolase (EC 3.1.1.45), encoded by lgl:AO203_08880 or thac:CSC3H3_06010.
- 2,5-Dichloro-carboxymethylenebut-2-en-4-olide + H2O => 2,5-Dichloro-4-oxohex-2-enedioate + H+ in the cytosol. 4-carboxymethylenebut-2-en-4-olide lactonohydrolase (EC 3.1.1.45), encoded by lgl:AO203_08880 or thac:CSC3H3_06010.
- 2,3,5-Trichlorodienelactone + H2O => 2,3,5-Trichloromaleylacetate + H+ in the cytosol. 2,3,5-trichlorodienelactone lactonohydrolase (EC 3.1.1.45), encoded by lgl:AO203_08880 or thac:CSC3H3_06010.

Genes: dia:Dtpsy_1592, psuu:Psuf_018500, lgl:AO203_08880, thac:CSC3H3_06010